Organism: Glycine max
Source: MapMan bin assignment (MapMan store resource 533)

Assembly protein (1):
LOC100796749

Adaptor protein (11):
LOC100776929, LOC100783084, LOC100785717, LOC100786060, LOC100794160, LOC100796656, LOC100799406, LOC100808441, LOC100812794, LOC100815975, LOC100818165

Regulatory protein (4):
- LOC100784950 (protein MODIFIED TRANSPORT TO THE VACUOLE 1)
- LOC102670419 (protein MODIFIED TRANSPORT TO THE VACUOLE 1)
- LOC100790466 (protein MODIFIED TRANSPORT TO THE VACUOLE 1)
- LOC100803368 (protein MODIFIED TRANSPORT TO THE VACUOLE 1)

Uncoating protein (20):
- glyma.16g137500
- glyma.20g040300
- LOC100777111 (auxilin-related protein 2)
- LOC100779375 (auxilin-related protein 2)
- LOC100781426 (auxilin-related protein 2)
- LOC100782939 (auxilin-like protein 1)
- LOC100792918 (auxilin-related protein 1)
- LOC100793418 (auxilin-related protein 2)
- LOC100795978 (auxilin-like protein 1)
- LOC100797148 (uncharacterized LOC100797148)
- LOC100800891 (auxilin-like protein 1)
- LOC100801416 (uncharacterized LOC100801416)
- LOC100804267 (uncharacterized LOC100804267)
- LOC100813550 (uncharacterized LOC100813550)
- LOC100814144 (auxilin-related protein 2)
- LOC100816942 (auxilin-like protein 1)
- LOC100817245 (auxilin-like protein 1)
- LOC100820002 (J domain-containing protein required for chloroplast accumulation response 1)
- LOC100820241 (J domain-containing protein required for chloroplast accumulation response 1)
- LOC100820544 (uncharacterized LOC100820544)

Assembly protein (4):
- LOC100785000 (putative clathrin assembly protein At1g25240)
- LOC100800322 (putative clathrin assembly protein At1g25240)
- LOC100814886 (putative clathrin assembly protein At1g25240)
- LOC102669023 (putative clathrin assembly protein At1g25240)

Cargo adaptor (7):
- LOC100809198 (clathrin interactor EPSIN 1)
- LOC100776140 (clathrin interactor EPSIN 2)
- LOC100813981 (clathrin interactor EPSIN 2)
- LOC100805865 (clathrin interactor EPSIN 2)
- glyma.18g193000
- LOC100789110 (clathrin interactor EPSIN 1)
- LOC100780580 (clathrin interactor EPSIN 2)

Protein (2):
LOC100815239, LOC100800909

MapMan bin: Vesicle trafficking > multi-pathway trafficking regulation > clathrin coated vesicle (CCV) machinery > CCV accessory factor activities
Identifier: 22.5.1.8
Parent bin: Vesicle trafficking > multi-pathway trafficking regulation > clathrin coated vesicle (CCV) machinery
Child terms with annotated genes: Vesicle trafficking > multi-pathway trafficking regulation > clathrin coated vesicle (CCV) machinery > CCV accessory factor activities > clathrin assembly protein (AP180) (1); Vesicle trafficking > multi-pathway trafficking regulation > clathrin coated vesicle (CCV) machinery > CCV accessory factor activities > adaptor protein (ECA1/2) (11); Vesicle trafficking > multi-pathway trafficking regulation > clathrin coated vesicle (CCV) machinery > CCV accessory factor activities > regulatory protein (MTV1) (4); Vesicle trafficking > multi-pathway trafficking regulation > clathrin coated vesicle (CCV) machinery > CCV accessory factor activities > clathrin uncoating protein (AUL) (20); Vesicle trafficking > multi-pathway trafficking regulation > clathrin coated vesicle (CCV) machinery > CCV accessory factor activities > clathrin assembly protein (PICALM9) (4); Vesicle trafficking > multi-pathway trafficking regulation > clathrin coated vesicle (CCV) machinery > CCV accessory factor activities > clathrin cargo adaptor (Epsin) (7); Vesicle trafficking > multi-pathway trafficking regulation > clathrin coated vesicle (CCV) machinery > CCV accessory factor activities > accessory protein (PlCALM3) (2)
